# Predicted complex ERC2-LOXL1-MFAP4-PLXNA2 and others
Organism: Homo sapiens
Complex Portal accession: CPX-10892

Components:
1. ERC2 (ERC protein 2, UniProt O15083)
2. PLXNA2 (Plexin-A2, UniProt O75051)
3. MFAP4 (Microfibril-associated glycoprotein 4, UniProt P55083)
4. LOXL1 (Lysyl oxidase homolog 1, UniProt Q08397)
5. RTN4RL2 (Reticulon-4 receptor-like 2, UniProt Q86UN3)

hu.MAP: huMAP3_01765.1
Evidence: machine learning method evidence used in automatic assertion (ECO:0008004)